Organism: Pseudomethylobacillus aquaticus. Proteins placed by automatic annotation (unreviewed entries).

Member: UDP-glucose 4-epimerase (EC 5.1.3.2). Genes: galE (ED236_05240, A0A3N0V3F5)
  UDP-alpha-D-glucose = UDP-alpha-D-galactose [RHEA:22168]

Pathway: galactose metabolism (carbohydrate metabolism) in Pseudomethylobacillus aquaticus.
